L484_015823 targets
Morus notabilis, PlantRegMap

Method: promoter motif matches that lie in conserved elements or pass the FunTFBS conservation filter

Targets with a functional binding site (FunTFBS) (16):
L484_023311 L484_026274 L484_009796 L484_002183 L484_024748 L484_001469 L484_014636 L484_027968 L484_028023 L484_027660 L484_021526 L484_020171 L484_017590 L484_010896 L484_008495 L484_025863

Targets with a motif in a conserved element (82):
hypothetical, L484_000794, L484_002249, L484_002581, L484_002760, L484_003754, L484_003908, L484_003910, L484_003928, L484_004063, L484_004090, L484_004159, L484_005266, L484_005486, L484_005500, L484_005759, L484_005805, L484_006259, L484_007018, L484_007215, L484_007267, L484_008030, L484_008794, L484_009004, L484_009149,
L484_009159, L484_009602, L484_010338, L484_010507, L484_010740, L484_011012, L484_011110, L484_011111, L484_011473, L484_011481, L484_011607, L484_011904, L484_012026, L484_013282, L484_013794, L484_013909, L484_014803, L484_014962, L484_015674, L484_016951, L484_017345, L484_017708, L484_018025, L484_018256, L484_019163,
L484_019336, L484_019439, L484_019625, L484_019849, L484_019942, L484_020035, L484_020109, L484_020350, L484_020488, L484_021337, L484_021787, L484_022171, L484_022380, L484_022453, L484_022926, L484_022974, L484_023747, L484_023872, L484_023973, L484_024063, L484_024370, L484_024371, L484_024936, L484_025013, L484_025014,
L484_025407, L484_025481, L484_025857, L484_026193, L484_026681, L484_027146, MATE
